Pathway: Cobalamin transport and metabolism - Hyalella azteca
KEGG pathway hazt04980
Organism: Hyalella azteca (Eukaryotes > Animals > other Arthropods > Crustaceans)
Genes are placed on KEGG's reference pathway by orthology. The organism may not use every step.
Class: Organismal Systems > Digestive system

## Interactions and regulation (reference wiring, genes placed by orthology)
108673308 [ZNF143_76] binds Hcf.
Hcf induces expression of 108667502 [MMACHC].
108673385 [MMAB] activates Cob(II)alamin by binding.
Cobamide coenzyme activates 108680255 [MUT].
Hydroxocobalamin/Cyanocobalamin/Methylcobalamin activates 108667502 [MMACHC] by binding.
Cob(II)alamin binds 108671981 [MMADHC].
Cob(II)alamin activates 108671981 [MMADHC] by binding.
108671981 [MMADHC] changes state to Cob(II)alamin.
[Methionine synthase]-cob(II)alamin activates 108673187 [MTRR] by binding.

## Genes
108677674: lysosomal cobalamin transporter ABCD4 isoform X1 [K05678; EC 7.6.2.8]
(ALD),: member 2 [EC:7.6.2.4]
108667502: cyanocobalamin reductase / alkylcobalamin dealkylase [K14618; EC 1.16.1.6, 2.5.1.151]
108671981: uncharacterized protein LOC108671981 [K26006]
108673385: corrinoid adenosyltransferase isoform X1 [K00798; EC 2.5.1.17]
108680255: methylmalonyl-CoA mutase, mitochondrial [K01847; EC 5.4.99.2]
108673187: methionine synthase reductase-like [K00597; EC 1.16.1.8]
108671758: methionine synthase [K00548; EC 2.1.1.13]
108673308: zinc finger protein 143 isoform X1 [K20828]
Hcf (108670940): host cell factor 2 [K14966]
108666837: peroxiredoxin 1 isoform X1 [K13279; EC 1.11.1.24]
